GDP-L-fucose biosynthesis via de novo pathway in Colwellia ponticola

Class: Nucleotide-sugar biosynthesis. Proteins placed by automatic annotation (unreviewed entries).

Sub-pathway: GDP-L-fucose from GDP-alpha-D-mannose
Step 2 of 2: GDP-L-fucose synthase (EC 1.1.1.271). Genes: fcl (FCS21_00650, A0A8H2JNV9)
  GDP-beta-L-fucose + NADP(+) = GDP-4-dehydro-alpha-D-rhamnose + NADPH + H(+) [RHEA:18885]
